A KEGG organism pathway
Organism: Pelagibacterium nitratireducens (Prokaryotes > Bacteria > Alphaproteobacteria > Pelagibacterium)
The steps and any description are KEGG's general ones. This genome's genes are matched to them by orthology.
Only part of this genome's gene assignments is listed here.

[Reaction sequence 1 (genes listed for only part of it)]
1. Pantothenate => D-4'-Phosphopantothenate. ATP + Pantothenate <=> ADP + D-4'-Phosphopantothenate (R03018, EC 2.7.1.33). Catalysed by type I pantothenate kinase: coaA (V6617_00335).
2. D-4'-Phosphopantothenate => (R)-4'-Phosphopantothenoyl-L-cysteine. Reaction R04230 or R04231.
3. (R)-4'-Phosphopantothenoyl-L-cysteine => Pantetheine 4'-phosphate. Reaction R03269.
4. Pantetheine 4'-phosphate <=> Dephospho-CoA. ATP + Pantetheine 4'-phosphate <=> Diphosphate + Dephospho-CoA (R03035, EC 2.7.7.3). Catalysed by pantetheine-phosphate adenylyltransferase: coaD (V6617_09735).
5. Dephospho-CoA => CoA. ATP + Dephospho-CoA <=> ADP + CoA (R00130, EC 2.7.1.24). Catalysed by dephospho-CoA kinase: coaE (V6617_00415).

[Further reactions]
- 3-Methyl-2-oxobutanoic acid => 2-Dehydropantoate. 5,10-Methylenetetrahydrofolate + 3-Methyl-2-oxobutanoic acid + H2O <=> Tetrahydrofolate + 2-Dehydropantoate (R01226, EC 2.1.2.11). Catalysed by 3-methyl-2-oxobutanoate hydroxymethyltransferase: panB (V6617_08260).
- (R)-Pantoate + beta-Alanine => Pantothenate. ATP + (R)-Pantoate + beta-Alanine <=> AMP + Diphosphate + Pantothenate (R02473, EC 6.3.2.1). Catalysed by pantoate--beta-alanine ligase: panC (V6617_08265).
- Pantetheine 4'-phosphate <=> Dephospho-CoA. Dephospho-CoA + H2O <=> Pantetheine 4'-phosphate + AMP (R03036, EC 3.6.1.9). Catalysed by nucleoside triphosphate diphosphatase: mazG (V6617_10350).
- CoA + Apo-[acyl-carrier protein] => Acyl-carrier protein + Adenosine 3',5'-bisphosphate. CoA + Apo-[acyl-carrier protein] <=> Adenosine 3',5'-bisphosphate + Acyl-carrier protein (R01625, EC 2.7.8.7). Catalysed by holo-[acyl-carrier protein] synthase: acpS (V6617_11395).
- Pyruvate => (S)-2-Acetolactate. (S)-2-Acetolactate + CO2 <=> 2 Pyruvate (R00226, EC 2.2.1.6). Catalysed by acetolactate synthase I/II/III large subunit: V6617_07140; acetolactate synthase I/III small subunit: ilvN (V6617_07145).
- (S)-2-Acetolactate => (R)-2,3-Dihydroxy-3-methylbutanoate. (R)-2,3-Dihydroxy-3-methylbutanoate + NADP+ <=> (S)-2-Acetolactate + NADPH + H+ (R04439, EC 1.1.1.86). Catalysed by ketol-acid reductoisomerase: ilvC (V6617_07170).
- (R)-2,3-Dihydroxy-3-methylbutanoate => 3-Methyl-2-oxobutanoic acid. (R)-2,3-Dihydroxy-3-methylbutanoate <=> 3-Methyl-2-oxobutanoic acid + H2O (R04441, EC 4.2.1.9). Catalysed by dihydroxy-acid dehydratase: ilvD (V6617_13200).
- 5,6-Dihydrouracil => 3-Ureidopropionate. 5,6-Dihydrouracil + H2O <=> 3-Ureidopropionate (R02269, EC 3.5.2.2). Catalysed by dihydropyrimidinase: hydA (V6617_05445).
- Pantetheine => Pantetheine 4'-phosphate. ATP + Pantetheine <=> ADP + Pantetheine 4'-phosphate (R02971, EC 2.7.1.33). Catalysed by type I pantothenate kinase: coaA.
- N-((R)-Pantothenoyl)-L-cysteine => (R)-4'-Phosphopantothenoyl-L-cysteine. ATP + N-((R)-Pantothenoyl)-L-cysteine <=> ADP + (R)-4'-Phosphopantothenoyl-L-cysteine (R04391, EC 2.7.1.33). Catalysed by type I pantothenate kinase: coaA.

Name of this pathway: Pantothenate and CoA biosynthesis - Pelagibacterium nitratireducens
KEGG pathway pnf00770
Class: Metabolism > Metabolism of cofactors and vitamins

[Modules complete in this genome]
- Valine/isoleucine biosynthesis, pyruvate => valine / 2-oxobutanoate => isoleucine (M00019)
- Coenzyme A biosynthesis, pantothenate => CoA (M00120)
